A KEGG organism pathway
Organism: Lactobacillus gasseri ATCC 33323 (Prokaryotes > Bacteria > Bacilli > Lactobacillus)
Projected from a reference pathway through KEGG orthologs, so not all of it need apply to this organism.

## Reactions
* L-Aspartate => 4-Phospho-L-aspartate. ATP + L-Aspartate <=> ADP + 4-Phospho-L-aspartate (R00480, EC 2.7.2.4). Catalysed by aspartate kinase: LGAS_1078.

## Other genes on the map
* LGAS_1077: aspartate semialdehyde dehydrogenase [K00133; EC 1.2.1.11]

The pathway described above: Monobactam biosynthesis - Lactobacillus gasseri ATCC 33323
KEGG pathway lga00261
Class: Metabolism > Biosynthesis of other secondary metabolites

Monobactams are beta-lactam antibiotics containing a monocyclic beta-lactam nucleus, which is structurally different from penicillin and cephalosporin core structures with another fused ring. This diagram shows biosynthesis of nocardicin A, a naturally occurring monobactam, via the pentapeptide formed by condensation of L-4-hydroxyphenylglycine (L-pHPG), L-arginine and L-serine. Other naturally occurring monobactams are also shown but the biosynthetic pathway is not yet fully characterized. Sulfazecin and other 3-aminomonobactamic acid derivatives are derived from serine or threonine, and tabtoxinine-beta-lactam is a phytotoxin. Aztreonam, a synthetic monobactam originally isolated as SQ 26,180 from Chromobacterium violaceum, is the first clinically used monobactam.
